Organism: Olea europaea
Source: MapMan bin assignment (PLAZA 5.0)

Exocyst-associated SCD complex (1):
Oeu003272.3

Regulatory protein (4):
Oeu058397.1 Oeu001192.1 Oeu031648.2 Oeu042232.1

Regulatory protein (2):
Oeu005146.2, Oeu024029.1

MapMan bin: Vesicle trafficking > exocytic trafficking > exocytosis regulation
Identifier: 22.5.2
Parent bin: Vesicle trafficking > exocytic trafficking
Child terms with annotated genes: Vesicle trafficking > exocytic trafficking > exocytosis regulation > Exocyst-associated SCD complex (1); Vesicle trafficking > exocytic trafficking > exocytosis regulation > regulatory protein (SCAMP) (4); Vesicle trafficking > exocytic trafficking > exocytosis regulation > regulatory protein (NERD1) (2)
